Oxidative phosphorylation in Gemmatirosa kalamazoonensis

Class: Energy metabolism. Proteins placed by automatic annotation (unreviewed entries).

Member: cytochrome-c oxidase (EC 7.1.1.9). Genes: J421_0300 (W0RBK7), J421_1790 (W0RFW9), J421_2408 (W0RHY4), J421_5683 (W0RUI6)
  4 Fe(II)-[cytochrome c] + O2 + 8 H(+)(in) = 4 Fe(III)-[cytochrome c] + 2 H2O + 4 H(+)(out) [RHEA:11436]
